One subsystem of Path2Models BMID000000141074, a genome-scale metabolic model of Ornithorhynchus anatinus: 3 reactions and 2 genes.
The model assigns no subsystems; reactions are grouped by the KEGG pathway of their KEGG reaction, so a group may be only a fragment of its pathway. Arrows are two-way because the pipeline did not curate directions.

- 2 Farnesyl diphosphate ⇌ diphosphate(3-) + presqualene diphosphate in the intracellular. farnesyl-diphosphate:farnesyl-diphosphate farnesyltransferase (EC 2.5.1.-, 2.5.1.103, 2.5.1.21, 2.5.1.96), encoded by FDFT1.
- H(+) + presqualene diphosphate + NADPH ⇌ diphosphate(3-) + squalene + NADP(+) in the intracellular. presqualene-diphosphate diphosphate-lyase (reducing, squalene-forming) (EC 1.3.1.-, 1.3.1.96, 2.5.1.21), encoded by FDFT1.
- H(+) + squalene + dioxygen + NADPH ⇌ (S)-2,3-epoxysqualene + H2O + NADP(+) in the intracellular. squalene,NADPH:oxygen oxidoreductase (2,3-epoxidizing) (EC 1.14.13.132, 1.14.99.7), encoded by SQLE.

Genes: FDFT1, SQLE

Subsystem: Sesquiterpenoid and triterpenoid biosynthesis